Polypeptide chain elongation in Owenweeksia hongkongensis DSM 17368

Class: Protein biosynthesis. Proteins placed by automatic annotation (unreviewed entries).

Other members. Genes: efp (Oweho_1840, G8R1P4)
